# SH3BP4
Organism: Homo sapiens
Evidence: text mining, prediction, high-throughput screens or automatic expansion of pathway diagrams; not curated as such by hand
Identifier: Q9P0V3
Protein name: SH3 domain-binding protein 4

Text-mined or predicted regulation:
1. Transcription factors without a cited paper, each regulates transcription of SH3BP4: ASCL1, ATF3, BHLHE22, CDX2, CEBPD, CUX1, E2F7, ELF3, ESRRA, ETS1, FOSL2, FOXA2, FOXM1, FOXP2, GATA6, GRHL2, HBP1, HNF1B, HNF4G, HSF1, JUND, KDM5B, KLF4, KLF5, KLF9, MBD1, MYCN, MYOD1, NFIC, NR1H2, NR2F6, NR3C1, PGR, PRDM1, RUNX2, RXRA, SNAI2, SOX13, SRF, STAT3, TCF4, TCF7L2, TEAD4, TFAP4, TP73, VDR, ZC3H8, ZHX2, ZNF175 [ReMap, DoRothEA confidence D]; CEBPA, FOS, HNF4A, PRDM14, TFAP2C, TP53 [PAZAR, ReMap, DoRothEA confidence B]; CTCF, E2F1, ESR1, FOXA1, GATA2, GATA3, MITF, SPI1, STAT1, TAL1 [PAZAR, DoRothEA confidence D]; EGR1 [HOCOMOCO, PAZAR, DoRothEA confidence C]; EPAS1 [ARACNe-GTEx, HOCOMOCO, ReMap, DoRothEA confidence B]; KLF6 [HOCOMOCO, ReMap, DoRothEA confidence C]; RUNX1 [ARACNe-GTEx, PAZAR, DoRothEA confidence D]; TEAD1 [ARACNe-GTEx, ReMap, DoRothEA confidence C]